Nicotinate and nicotinamide metabolism - Jejuibacter calystegiae
KEGG pathway izh00760
Organism: Jejuibacter calystegiae (Prokaryotes > Bacteria > Enterobacteria > Jejuibacter)
The steps and any description are KEGG's general ones. This genome's genes are matched to them by orthology.
Class: Metabolism > Metabolism of cofactors and vitamins

NAD biosynthesis, aspartate => quinolinate => NAD (module M00115, complete in this genome)
Step 1: L-Aspartate => Iminoaspartate. L-Aspartate + Oxygen <=> Iminoaspartate + Hydrogen peroxide (R00481, EC 1.4.3.16). Catalysed by L-aspartate oxidase: nadB (FEM41_23770). Alternatively: L-Aspartate + NAD+ <=> Iminoaspartate + NADH + H+ (R07410, EC 1.4.1.21). Catalysed by aspartate dehydrogenase: FEM41_00940. Alternatively: L-Aspartate + NADP+ <=> Iminoaspartate + NADPH + H+ (R07407, EC 1.4.1.21). Catalysed by aspartate dehydrogenase: FEM41_00940.
Step 2: Iminoaspartate => Quinolinate. Quinolinate + 2 H2O + Orthophosphate <=> Iminoaspartate + Glycerone phosphate (R04292, EC 2.5.1.72). Catalysed by quinolinate synthase: nadA (FEM41_13560).
Step 3: Quinolinate => Nicotinate D-ribonucleotide. Nicotinate D-ribonucleotide + Diphosphate + CO2 <=> Quinolinate + 5-Phospho-alpha-D-ribose 1-diphosphate (R03348, EC 2.4.2.19). Catalysed by nicotinate-nucleotide pyrophosphorylase (carboxylating): nadC (FEM41_09595).
Step 4: Nicotinate D-ribonucleotide <=> Deamino-NAD+. ATP + Nicotinate D-ribonucleotide <=> Diphosphate + Deamino-NAD+ (R03005, EC 2.7.7.1, 2.7.7.18). Catalysed by nicotinate-nucleotide adenylyltransferase: nadD (FEM41_13130); HTH-type transcriptional regulator, transcriptional repressor of NAD biosynthesis genes: nadR (FEM41_09080).
Step 5: Deamino-NAD+ => NAD+. ATP + Deamino-NAD+ + Ammonia <=> AMP + Diphosphate + NAD+ (R00189, EC 6.3.1.5). Catalysed by NAD+ synthase: nadE (FEM41_16030).

Further reactions
  Nicotinate => 6-Hydroxynicotinate. Nicotinate + H2O + 2 Ferricytochrome <=> 6-Hydroxynicotinate + 2 Ferrocytochrome + 2 H+ (R09473, EC 1.17.2.1). Catalysed by nicotinate dehydrogenase subunit A: FEM41_12580; nicotinate dehydrogenase subunit B: FEM41_12585.
  Succinate semialdehyde => Succinate. Succinate semialdehyde + NAD+ + H2O <=> Succinate + NADH + H+ (R00713, EC 1.2.1.16, 1.2.1.24). Catalysed by succinate-semialdehyde dehydrogenase / glutarate-semialdehyde dehydrogenase: FEM41_03010, FEM41_03935; succinate-semialdehyde dehydrogenase: FEM41_17210.
  Succinate semialdehyde => Succinate. Succinate semialdehyde + NADP+ + H2O <=> Succinate + NADPH + H+ (R00714, EC 1.2.1.16, 1.2.1.79). Catalysed by succinate-semialdehyde dehydrogenase / glutarate-semialdehyde dehydrogenase: FEM41_03010, FEM41_03935; succinate-semialdehyde dehydrogenase: FEM41_17210.
  Nicotinate D-ribonucleotide <=> Nicotinate. Nicotinate D-ribonucleotide + Diphosphate + ADP + Orthophosphate <=> Nicotinate + 5-Phospho-alpha-D-ribose 1-diphosphate + ATP + H2O + H+ (R01724, EC 6.3.4.21). Catalysed by nicotinate phosphoribosyltransferase: pncB (FEM41_14485).
  Nicotinate D-ribonucleotide => Nicotinate D-ribonucleoside. Nicotinate D-ribonucleotide + H2O <=> Nicotinate D-ribonucleoside + Orthophosphate (R03346, EC 3.1.3.5). Catalysed by 5'-nucleotidase: FEM41_13245; 5'/3'-nucleotidase: surE (FEM41_00115); 5'-nucleotidase / UDP-sugar diphosphatase: FEM41_11300.
  Nicotinate D-ribonucleoside <=> Nicotinate. Nicotinate D-ribonucleoside + Orthophosphate <=> Nicotinate + alpha-D-Ribose 1-phosphate + H+ (R02295, EC 2.4.2.1). Catalysed by purine-nucleoside phosphorylase: deoD (FEM41_09055).
  Deamino-NAD+ => Nicotinate D-ribonucleotide. Deamino-NAD+ + H2O <=> AMP + Nicotinate D-ribonucleotide (R03004, EC 3.6.1.22, 3.6.1.9). Catalysed by NAD+ diphosphatase: nudC (FEM41_07045); nucleoside triphosphate diphosphatase: mazG (FEM41_00260).
  Nicotinamide => Nicotinate. Nicotinamide + H2O <=> Nicotinate + Ammonia (R01268, EC 3.5.1.19). Catalysed by nicotinamidase/pyrazinamidase: pncA (FEM41_15935).
  NAD+ => Nicotinamide D-ribonucleotide. NAD+ + H2O <=> AMP + Nicotinamide D-ribonucleotide (R00103, EC 3.6.1.22, 3.6.1.9). Catalysed by NAD+ diphosphatase: nudC; nucleoside triphosphate diphosphatase: mazG.
  Nicotinamide D-ribonucleotide <=> NAD+. ATP + Nicotinamide D-ribonucleotide <=> Diphosphate + NAD+ (R00137, EC 2.7.7.1, 2.7.7.18). Catalysed by nicotinate-nucleotide adenylyltransferase: nadD; HTH-type transcriptional regulator, transcriptional repressor of NAD biosynthesis genes: nadR.
  NAD+ => NADP+. ATP + NAD+ <=> ADP + NADP+ (R00104, EC 2.7.1.23). Catalysed by NAD+ kinase: nadK (FEM41_23980).
  NAD+ <=> NADP+. NADPH + NAD+ <=> NADP+ + NADH (R00112, EC 1.6.1.1). Catalysed by NAD(P) transhydrogenase: FEM41_06425.
  NAD+ => Nicotinamide. NAD+ + Histone N6-acetyl-L-lysine + H2O <=> Nicotinamide + Histone-L-lysine + O-Acetyl-ADP-ribose + H+ (R10633, EC 2.3.1.286). Catalysed by NAD-dependent protein deacetylase/lipoamidase: cobB (FEM41_15645).
  NAD+ => Nicotinamide. NAD+ + Protein N6-acetyl-L-lysine + H2O <=> Nicotinamide + Protein lysine + O-Acetyl-ADP-ribose + H+ (R10634, EC 2.3.1.286). Catalysed by NAD-dependent protein deacetylase/lipoamidase: cobB.
  NAD+ <=> NADP+. NADPH + NAD+ + H+ <=> NADP+ + NADH + H+ (R13176, EC 7.1.1.1). Catalysed by proton-translocating NAD(P)+ transhydrogenase subunit alpha: pntA (FEM41_16695); proton-translocating NAD(P)+ transhydrogenase subunit beta: pntB (FEM41_16700).
  Nicotinamide D-ribonucleotide => Nicotinate D-ribonucleotide. Nicotinamide D-ribonucleotide + H2O <=> Nicotinate D-ribonucleotide + Ammonia (R02322, EC 3.5.1.42). Catalysed by nicotinamide-nucleotide amidase: pncC (FEM41_00005).
  Nicotinamide D-ribonucleotide => Nicotinamide-beta-riboside. Nicotinamide D-ribonucleotide + H2O <=> Nicotinamide-beta-riboside + Orthophosphate (R02323, EC 3.1.3.5). Catalysed by 5'-nucleotidase: FEM41_13245; 5'/3'-nucleotidase: surE; 5'-nucleotidase / UDP-sugar diphosphatase: FEM41_11300.
  Nicotinamide-beta-riboside <=> Nicotinamide. Nicotinamide-beta-riboside + Orthophosphate <=> Nicotinamide + alpha-D-Ribose 1-phosphate (R02294, EC 2.4.2.1). Catalysed by purine-nucleoside phosphorylase: deoD.
  Nicotinamide-beta-riboside => Nicotinamide D-ribonucleotide. ATP + Nicotinamide-beta-riboside <=> ADP + Nicotinamide D-ribonucleotide (R02324, EC 2.7.1.22). Catalysed by HTH-type transcriptional regulator, transcriptional repressor of NAD biosynthesis genes: nadR.

Modules complete in this genome
  NAD biosynthesis, aspartate => quinolinate => NAD (M00115)
